Membrane bioenergetics in Krasilnikoviella flava DSM 21481
Subsystem of EMBL GEMs Krasilnikoviella flava DSM 21481, a genome-scale metabolic model of Krasilnikoviella flava DSM 21481. It holds 3 reactions and 3 genes.
The model file names no subsystems; reactions are grouped by the subsystem or pathway that their identifiers have in BiGG, VMH, KEGG or MetaCyc, so a group may be only a fragment of its pathway.

reaction | equation | compartment | EC | gene rule | PMID
FMNRy: FMN reductase  NADPH dependent | FMN + H+ + NADPH → NADP+ + Flavin mononucleotide reduced | cytosol | - | - | -
NADH4: NADH dehydrogenase  Menaquinone 7  no proton | H+ + NADH + Menaquinone 7 → NAD+ + Menaquinol 7 | cytosol | - | WP_079575534.1 | -
NTR3B: Nitrate reductase | 2 H+ [cytosol] + Nitrate [cytosol] + Menaquinol 7 [cytosol] → H2O [cytosol] + Nitrite [cytosol] + 2 H+ [extracellular space] + Menaquinone 7 [cytosol] | several | - | WP_079569457.1 and WP_079569460.1 | -

Genes: WP_079575534.1, WP_079569457.1, WP_079569460.1